Pentose and glucuronate interconversions in Caldicellulosiruptor owensensis (strain ATCC 700167 / DSM 13100 / OL)
Subsystem of Path2Models BMID000000141715, a genome-scale metabolic model of Caldicellulosiruptor owensensis (strain ATCC 700167 / DSM 13100 / OL). It holds 16 reactions and 20 genes.
The model assigns no subsystems; reactions are grouped by the KEGG pathway of their KEGG reaction, so a group may be only a fragment of its pathway. Arrows are two-way because the pipeline did not curate directions.

1. D-Ribulose-5-phosphate 3-epimerase, EC 5.1.3.1
   D-xylulose 5-phosphate(2-) <=> D-ribulose 5-phosphate(2-)  (intracellular)
   Genes: Calow_0863 or MetaCyc_GHVV_881_MONOMER

2. ATP:D-ribulose 5-phosphotransferase, EC 2.7.1.16, 2.7.1.47
   H(+) + D-ribulose 5-phosphate(2-) + ADP <=> ATP + D-Ribulose  (intracellular)
   Genes: Calow_1911

3. L-ribulose-5-phosphate 4-epimerase, EC 5.1.3.4
   D-xylulose 5-phosphate(2-) <=> L-ribulose 5-phosphate(2-)  (intracellular)
   Genes: Calow_1909 or MetaCyc_GHVV_1956_MONOMER

4. ATP:L-ribulose 5-phosphotransferase, EC 2.7.1.16
   H(+) + ADP + L-ribulose 5-phosphate(2-) <=> L-Ribulose + ATP  (intracellular)
   Genes: Calow_1911

5. ATP:D-xylulose 5-phosphotransferase, EC 2.7.1.17
   H(+) + D-xylulose 5-phosphate(2-) + ADP <=> ATP + D-Xylulose  (intracellular)
   Genes: Calow_0431

6. D-xylose aldose-ketose-isomerase, EC 5.3.1.5
   D-xylose <=> D-Xylulose  (intracellular)
   Genes: Calow_0468

7. UTP:alpha-D-glucose-1-phosphate uridylyltransferase, EC 2.7.7.9
   H(+) + diphosphate(3-) + UDP-D-glucose(2-) <=> H(+) + UTP (3-) + alpha-D-glucose 1-phosphate(2-)  (intracellular)
   Genes: Calow_0964 or MetaCyc_GHVV_982_MONOMER

8. D-glucuronate aldose-ketose-isomerase, EC 5.3.1.12
   D-glucopyranuronate <=> D-fructuronate  (intracellular)
   Genes: Calow_1181

9. D-Mannonate:NAD+ 5-oxidoreductase, EC 1.1.1.57
   H(+) + NADH(2-) + D-fructuronate <=> D-mannonate + NAD(+)  (intracellular)
   Genes: Calow_0704

10. D-mannonate hydro-lyase, EC 4.2.1.8
   H2O + 2-dehydro-3-deoxy-D-gluconate <=> D-mannonate  (intracellular)
   Genes: Calow_0705 or MetaCyc_GHVV_719_MONOMER

11. 2-Dehydro-3-deoxy-D-gluconate:NAD+ 5-oxidoreductase, EC 1.1.1.125, 1.1.1.127
   H(+) + NADH(2-) + 3-deoxy-D-glycero-hexo-2,5-diulosonate <=> 2-dehydro-3-deoxy-D-gluconate + NAD(+)  (intracellular)
   Genes: Calow_2117 or MetaCyc_GHVV_2164_MONOMER

12. D-altronate hydro-lyase (2-dehydro-3-deoxy-D-gluconate-forming), EC 4.2.1.7
   H2O + 2-dehydro-3-deoxy-D-gluconate <=> D-altronate  (intracellular)

13. UDP-glucose:NAD+ 6-oxidoreductase, EC 1.1.1.22
   H2O + UDP-D-glucose(2-) + 2 NAD(+) <=> 3 H(+) + 2 NADH(2-) + UDP-alpha-D-glucuronate(3-)  (intracellular)
   Genes: MetaCyc_GHVV_1047_MONOMER or MetaCyc_GHVV_1599_MONOMER

14. D-Galacturonate aldose-ketose-isomerase, EC 5.3.1.12
   D-Tagaturonate <=> alpha-D-galacturonate  (intracellular)
   Genes: Calow_1181

15. 5-Dehydro-4-deoxy-D-glucuronate ketol-isomerase, EC 5.3.1.17
   5-dehydro-4-deoxy-D-glucuronate <=> 3-deoxy-D-glycero-hexo-2,5-diulosonate  (intracellular)
   Genes: Calow_2118 or MetaCyc_GHVV_2165_MONOMER

16. ATP:L-xylulose 1-phosphotransferase, EC 2.7.1.5
   ATP + L-Xylulose <=> ADP + L-Xylulose 1-phosphate  (intracellular)
   Genes: Calow_0688

Genes: Calow_0863, MetaCyc_GHVV_881_MONOMER, Calow_1911, Calow_1909, MetaCyc_GHVV_1956_MONOMER, Calow_0431, Calow_0468, Calow_0964, MetaCyc_GHVV_982_MONOMER, Calow_1181, Calow_0704, Calow_0705, MetaCyc_GHVV_719_MONOMER, Calow_2118, MetaCyc_GHVV_2165_MONOMER, Calow_2117, MetaCyc_GHVV_2164_MONOMER, Calow_0688, MetaCyc_GHVV_1047_MONOMER, MetaCyc_GHVV_1599_MONOMER